Organism: Aedes aegypti. Proteins placed by automatic annotation (unreviewed entries).

Sub-pathway: acetoacetate from (S)-3-hydroxy-3-methylglutaryl-CoA
Step 1 of 1: hydroxymethylglutaryl-CoA lyase (EC 4.1.3.4). Genes: 5573392 (Q17JE1)
  (3S)-3-hydroxy-3-methylglutaryl-CoA = acetoacetate + acetyl-CoA [RHEA:24404]

Pathway: (S)-3-hydroxy-3-methylglutaryl-CoA degradation (metabolic intermediate metabolism) in Aedes aegypti.
